# Chromatin organisation > nucleosome remodeling > SWI/SNF chromatin remodeling complexes > core modules

Organism: Magnolia biondii
Source: MapMan bin assignment (PLAZA 5.0)

Chromatin organisation > nucleosome remodeling > SWI/SNF chromatin remodeling complexes > core modules > ATPase component SYD/BRM/MINU (3):
MBI17_g33790_MAGBIO MBI18_g02828_MAGBIO MBI19_g34714_MAGBIO

Chromatin organisation > nucleosome remodeling > SWI/SNF chromatin remodeling complexes > core modules > component SWI3 (6):
- MBI06_g35523_MAGBIO
- MBI02_g15366_MAGBIO
- MBI07_g40341_MAGBIO
- MBI07_g36514_MAGBIO
- MBI01_g28403_MAGBIO
- MBI07_g02002_MAGBIO

Chromatin organisation > nucleosome remodeling > SWI/SNF chromatin remodeling complexes > core modules > component SWP73 (2):
- MBI07_g34626_MAGBIO
- MBI11_g07460_MAGBIO

Chromatin organisation > nucleosome remodeling > SWI/SNF chromatin remodeling complexes > core modules > component ARP7 (1):
MBI18_g28214_MAGBIO

Chromatin organisation > nucleosome remodeling > SWI/SNF chromatin remodeling complexes > core modules > component BSH (1):
- MBI18_g03841_MAGBIO

Identifier: 12.4.1.1
Parent bin: Chromatin organisation > nucleosome remodeling > SWI/SNF chromatin remodeling complexes
Child terms with annotated genes: Chromatin organisation > nucleosome remodeling > SWI/SNF chromatin remodeling complexes > core modules > ATPase component SYD/BRM/MINU (3); Chromatin organisation > nucleosome remodeling > SWI/SNF chromatin remodeling complexes > core modules > component SWI3 (6); Chromatin organisation > nucleosome remodeling > SWI/SNF chromatin remodeling complexes > core modules > component SWP73 (2); Chromatin organisation > nucleosome remodeling > SWI/SNF chromatin remodeling complexes > core modules > component ARP7 (1); Chromatin organisation > nucleosome remodeling > SWI/SNF chromatin remodeling complexes > core modules > component BSH (1)
